Glycolysis in Pedobacter polaris

Class: Carbohydrate degradation. Proteins placed by automatic annotation (unreviewed entries).

Sub-pathway: D-glyceraldehyde 3-phosphate and glycerone phosphate from D-glucose
Step 2 of 4: glucose-6-phosphate isomerase (EC 5.3.1.9). Genes: pgi (FA048_01210, A0A4U1CYB6)
  alpha-D-glucose 6-phosphate = beta-D-fructose 6-phosphate [RHEA:11816]
Step 3 of 4: 6-phosphofructokinase (EC 2.7.1.11). Genes: pfkA (FA048_13910, A0A4U1CLS3), pfkA (FA048_03440, A0A4U1CVH8)
  beta-D-fructose 6-phosphate + ATP = beta-D-fructose 1,6-bisphosphate + ADP + H(+) [RHEA:16109]
Step 4 of 4: fructose-bisphosphate aldolase (EC 4.1.2.13). Genes: fbaA (FA048_11560, A0A4U1CUK3)
  beta-D-fructose 1,6-bisphosphate = D-glyceraldehyde 3-phosphate + dihydroxyacetone phosphate [RHEA:14729]

Sub-pathway: D-glyceraldehyde 3-phosphate from glycerone phosphate
Step 1 of 1: triose-phosphate isomerase (EC 5.3.1.1). Genes: tpiA (FA048_10515, A0A4U1CSA0)
  D-glyceraldehyde 3-phosphate = dihydroxyacetone phosphate [RHEA:18585]

Sub-pathway: pyruvate from D-glyceraldehyde 3-phosphate
Step 2 of 5: phosphoglycerate kinase (EC 2.7.2.3). Genes: pgk (FA048_13680, A0A4U1CR33)
  (2R)-3-phosphoglycerate + ATP = (2R)-3-phospho-glyceroyl phosphate + ADP [RHEA:14801]
Step 3 of 5: phosphoglycerate mutase (2,3-diphosphoglycerate-dependent) (EC 5.4.2.11); phosphoglycerate mutase (2,3-diphosphoglycerate-independent) (EC 5.4.2.12). Genes: gpmI (FA048_19305, A0A4U1CEJ0)
  (2R)-2-phosphoglycerate = (2R)-3-phosphoglycerate [RHEA:15901]
Step 4 of 5: phosphopyruvate hydratase (EC 4.2.1.11). Genes: eno (FA048_17475, A0A4U1CEM9)
  (2R)-2-phosphoglycerate = phosphoenolpyruvate + H2O [RHEA:10164]
Step 5 of 5: pyruvate kinase (EC 2.7.1.40). Genes: pyk (FA048_02855, A0A4U1CUV0)
  pyruvate + ATP = phosphoenolpyruvate + ADP + H(+) [RHEA:18157]
